Organism: Minwuia thermotolerans. Proteins placed by automatic annotation (unreviewed entries).

Sub-pathway: CMP-3-deoxy-D-manno-octulosonate from 3-deoxy-D-manno-octulosonate and CTP
Step 1 of 1: 3-deoxy-manno-octulosonate cytidylyltransferase (EC 2.7.7.38). Genes: kdsB (CVT23_00545, A0A2M9G7A1)
  3-deoxy-alpha-D-manno-oct-2-ulosonate + CTP = CMP-3-deoxy-beta-D-manno-octulosonate + diphosphate [RHEA:23448]

Pathway: CMP-3-deoxy-D-manno-octulosonate biosynthesis (nucleotide-sugar biosynthesis) in Minwuia thermotolerans.
